L-histidine biosynthesis in Fusobacterium gonidiaformans 3-1-5R

Class: Amino-acid biosynthesis. Proteins placed by automatic annotation (unreviewed entries).

Sub-pathway: L-histidine from 5-phospho-alpha-D-ribose 1-diphosphate
Step 8 of 9: histidinol-phosphatase (EC 3.1.3.15). Genes: FSBG_00042 (E5BEL4)
  L-histidinol phosphate + H2O = L-histidinol + phosphate [RHEA:14465]
